# Cell cycle organisation > cytokinesis > phragmoplast microtubule organization > phragmoplast integrity regulator (Kinesin-12)

Organism: Oryza alta
Source: MapMan bin assignment (PLAZA 5.0)

Genes assigned to this bin (6):
GWHGAZTO076598, GWHGAZTO067515, GWHGAZTO026693, GWHGAZTO045235, GWHGAZTO092754, GWHGAZTO015653

Identifier: 13.4.3.7
Parent bin: Cell cycle organisation > cytokinesis > phragmoplast microtubule organization
